Organism: Metamycoplasma phocicerebrale. Proteins placed by automatic annotation (unreviewed entries).

Sub-pathway: IMP from hypoxanthine
Step 1 of 1: hypoxanthine phosphoribosyltransferase (EC 2.4.2.8). Genes: hpt (DMC14_001790, A0A3T0TTZ9)
  IMP + diphosphate = hypoxanthine + 5-phospho-alpha-D-ribose 1-diphosphate [RHEA:17973]
  GMP + diphosphate = guanine + 5-phospho-alpha-D-ribose 1-diphosphate [RHEA:25424]

Pathway: IMP biosynthesis via salvage pathway (purine metabolism) in Metamycoplasma phocicerebrale.
